Organism: Lentzea flaviverrucosa. Proteins placed by automatic annotation (unreviewed entries).

Member: phosphogluconate dehydratase (EC 4.2.1.12). Genes: edd (SAMN05216195_12162, A0A1H9XY13)
  6-phospho-D-gluconate = 2-dehydro-3-deoxy-6-phospho-D-gluconate + H2O [RHEA:17277]

Pathway: Entner-Doudoroff pathway (carbohydrate metabolism) in Lentzea flaviverrucosa.
